Glycolysis in Lichenicola cladoniae PAMC 26569

Genome GCF_013201075.1 (Alphaproteobacteria); 12 of 18 orthologous groups present.

- Glk, Glucokinase (COG0837; EC 2.7.1.2): HN018_RS25620 (WP_171834324.1, 284 aa), HN018_RS29195 (WP_171834323.1, 66 aa)
  D-glucose + ATP = D-glucose 6-phosphate + ADP + H(+)
- Pgi, Glucose-6-phosphate isomerase (COG0166; EC 5.3.1.9): HN018_RS18980 (WP_171835782.1, 956 aa)
  alpha-D-glucose 6-phosphate = beta-D-fructose 6-phosphate
- OxdD, Oxalate decarboxylase/archaeal phosphoglucose isomerase (COG2140; EC 5.3.1.9): HN018_RS00210 (WP_204259618.1, 201 aa), HN018_RS04990 (WP_171834476.1, 413 aa), HN018_RS23010 (WP_171836243.1, 410 aa), HN018_RS24340 (WP_171835372.1, 202 aa)
  alpha-D-glucose 6-phosphate = beta-D-fructose 6-phosphate
- RbsK, 6-phosphofructokinase, ribokinase family (COG0524; EC 2.7.1.11): HN018_RS03495 (WP_172443435.1, 317 aa), HN018_RS04395 (WP_171837503.1, 306 aa), HN018_RS13765 (WP_171836687.1, 317 aa), HN018_RS14255 (WP_171833425.1, 317 aa), HN018_RS20350 (WP_171833758.1, 310 aa), HN018_RS20470 (WP_171833815.1, 643 aa), HN018_RS21750 (WP_239479361.1, 342 aa)
  beta-D-fructose 6-phosphate + ATP = beta-D-fructose 1,6-bisphosphate + ADP + H(+)
- Pfk2, ADP-dependent 6-phosphofructokinase (COG4809; EC 2.7.1.146): HN018_RS01255 (WP_171832825.1, 422 aa)
  beta-D-fructose 6-phosphate + ADP = beta-D-fructose 1,6-bisphosphate + AMP + H(+)
- Fba1, Fructose bisphosphate aldolase, class I (COG3588; EC 4.1.2.13): HN018_RS15420 (WP_171833226.1, 298 aa), HN018_RS25610 (WP_171834326.1, 364 aa)
  beta-D-fructose 1,6-bisphosphate = D-glyceraldehyde 3-phosphate + dihydroxyacetone phosphate
- TpiA, Triosephosphate isomerase (COG0149; EC 5.3.1.1): HN018_RS01305 (WP_171832833.1, 251 aa), HN018_RS09715 (WP_171834037.1, 251 aa), HN018_RS25550 (WP_239479423.1, 247 aa), HN018_RS25630 (WP_171834322.1, 248 aa)
  D-glyceraldehyde 3-phosphate = dihydroxyacetone phosphate
- GapA, Glyceraldehyde-3-phosphate dehydrogenase (COG0057; EC 1.2.1.12): HN018_RS15065 (WP_171833285.1, 340 aa)
  D-glyceraldehyde 3-phosphate + phosphate + NAD(+) = (2R)-3-phospho-glyceroyl phosphate + NADH + H(+)
- Pgk, 3-phosphoglycerate kinase (COG0126; EC 2.7.2.3): HN018_RS15070 (WP_171833284.1, 409 aa)
  (2R)-3-phosphoglycerate + ATP = (2R)-3-phospho-glyceroyl phosphate + ADP
- GpmI, Phosphoglycerate mutase, BPG-independent (COG0696; EC 5.4.2.12): HN018_RS05590 (WP_171834580.1, 514 aa)
  (2R)-2-phosphoglycerate = (2R)-3-phosphoglycerate
- Eno, Enolase (COG0148; EC 4.2.1.11): HN018_RS09655 (WP_171834048.1, 425 aa)
  (2R)-2-phosphoglycerate = phosphoenolpyruvate + H2O
- PykF, Pyruvate kinase (COG0469; EC 2.7.1.40): HN018_RS02050 (WP_171836078.1, 476 aa)
  pyruvate + ATP = phosphoenolpyruvate + ADP + H(+)
Not found in this genome: Hxk (COG5026), PfkA (COG0205), Fba (COG0191), FbaB (COG1830), GpmA (COG0588), ApgM (COG3635)
